Fatty acid biosynthesis in Gordonia hirsuta DSM 44140 = NBRC 16056

Class: Lipid metabolism. Proteins placed by automatic annotation (unreviewed entries).

Member: beta-ketoacyl-[acyl-carrier-protein] synthase III (EC 2.3.1.180). Genes: fabH (GOHSU_19_00180, L7LBJ6)
  malonyl-[ACP] + acetyl-CoA + H(+) = 3-oxobutanoyl-[ACP] + CO2 + CoA [RHEA:12080]
Other members. Genes: acpP (GOHSU_16_00520, L7L8M8)
